# Adam32
Organism: Rattus norvegicus (translated from human by orthology)
Evidence: text mining, prediction, high-throughput screens or automatic expansion of pathway diagrams; not curated as such by hand
Identifier: D3ZEP8

Text-mined or predicted regulation:
- Transcription factors without a cited paper, each regulates transcription of Adam32: A0A0G2JSI8, A0A8I5ZMQ8, Egr1, Fos, Foxa1, Gata2, Hnf4a, Tfap2c [PAZAR, DoRothEA confidence D]